Taurine and hypotaurine metabolism in Geovibrio thiophilus
Subsystem of Geovibrio_thiophilus_DSM_11263 (FreilichLab/Supplementary_methanogenesis), a genome-scale metabolic model of Geovibrio thiophilus. It holds 3 reactions and 3 genes.
The model file names no subsystems; reactions are grouped by the subsystem or pathway that their identifiers have in BiGG, VMH, KEGG or MetaCyc, so a group may be only a fragment of its pathway.

reaction | equation | compartment | EC | gene rule | PMID
rxn14301_c0: L-arginine:taurine amidinotransferase | Taurine + L-Arginine <-> Ornithine + Taurocyamine | cytosol_0 | 2.1.4.1 | fig_6666666_908551_peg_431 | -
rxn00173_c0: acetyl CoA phosphate acetyltransferase | H+ + Phosphate + Acetyl-CoA <-> Acetylphosphate + CoA | cytosol_0 | 2.3.1.8 | fig_6666666_908551_peg_402 | -
rxn00225_c0: ATP:acetate phosphotransferase | H+ + Acetate + ATP <-> Acetylphosphate + ADP | cytosol_0 | 2.7.2.1, 2.7.2.15 | fig_6666666_908551_peg_403 | -

Genes: fig_6666666_908551_peg_431, fig_6666666_908551_peg_402, fig_6666666_908551_peg_403